Ubiquinone and other terpenoid-quinone biosynthesis in Elizabethkingia meningoseptica
Subsystem of 238.47 (emmamglass/ProbioticsAndWomensHealth), a genome-scale metabolic model of Elizabethkingia meningoseptica. It holds 24 reactions and 32 genes.
The model file names no subsystems; reactions are grouped by the subsystem or pathway that their identifiers have in BiGG, VMH, KEGG or MetaCyc, so a group may be only a fragment of its pathway.
Gene identifiers with a prefix, such as emg:BBD33_09815, appear to be sequence matches in KEGG and can belong to other species.

1. Tyrosine Transaminase (rxn37937_c), EC 2.6.1.1, 2.6.1.5, 2.6.1.57
   L-Tyrosine + 2-Oxoglutarate <=> p-hydroxyphenylpyruvate + L-Glutamate  (cytosol)
   Genes: emg:BBD33_09815 or emg:BBD33_00455 or emg:BBD33_14390 or emg:BBD33_11565

2. 4-Hydroxyphenylpyruvate-Dioxygenase-Rxn.E (rxn37995_c), EC 1.13.11.27
   O2 + p-hydroxyphenylpyruvate => CO2 + Homogentisate  (cytosol)
   Genes: emg:BBD33_14690

3. R05614 (rxn32357_c), EC 2.1.1.64
   2-Octaprenyl-3-methyl-5-hydroxy-6-methoxy-1,4-benzoquinone + S-Adenosyl-L-methionine <=> Ubiquinone-8 + S-Adenosyl-homocysteine + 3 H+  (cytosol)
   Genes: abao:BEQ56_10890 or dti:Desti_3903 or sphc:CVN68_11335 or siw:GH266_06010 or lax:APT61_06995

4. S-Adenosyl-L-Methionine:3-(All-Trans-Octaprenyl)Benzene-1,2-Diol 2-O-Methyltransferase (rxn03395_c), EC 2.1.1.222
   2-Octaprenyl-6-hydroxyphenol + S-Adenosyl-L-methionine <=> 2-Octaprenyl-6-methoxyphenol + S-Adenosyl-homocysteine + H+  (cytosol)
   Genes: abao:BEQ56_10890 or dti:Desti_3903 or sphc:CVN68_11335 or siw:GH266_06010 or lax:APT61_06995

5. S-Adenosyl-L-Methionine:3-Polyprenylcatechol 1-O-Methyltransferase; (rxn33220_c), EC 2.1.1.-, 2.1.1.222
   3-Polyprenylcatechol + S-Adenosyl-L-methionine <=> 2-Polyprenyl-6-methoxyphenol + S-Adenosyl-homocysteine + H+  (cytosol)
   Genes: abao:BEQ56_10890 or dti:Desti_3903 or sphc:CVN68_11335 or siw:GH266_06010 or lax:APT61_06995

6. R08781 (rxn15785_c), EC 2.1.1.114, 2.1.1.64
   2-Polyprenyl-3-methyl-5-hydroxy-6-methoxy-1,4-benzoquinone + S-Adenosyl-L-methionine <=> Q + S-Adenosyl-homocysteine  (cytosol)
   Genes: abao:BEQ56_10890 or dti:Desti_3903 or sphc:CVN68_11335 or siw:GH266_06010 or lax:APT61_06995

7. R08774 (rxn15783_c), EC 2.1.1.201
   2-Polyprenyl-6-methoxy-1,4-benzoquinone + S-Adenosyl-L-methionine <=> 2-Polyprenyl-3-methyl-6-methoxy-1,4-benzoquinone + S-Adenosyl-homocysteine + H+  (cytosol)
   Genes: mfo:Metfor_1341 or marf:CJ739_572 or cpb:Cphamn1_1509 or emg:BBD33_14200

8. S-Adenosyl-L-Methione:Demethylmenaquinone Methyltransferase (rxn06831_c), EC 2.1.1.163
   2dmmq7 + S-Adenosyl-L-methionine <=> S-Adenosyl-homocysteine + H+ + mql7  (cytosol)
   Genes: mfo:Metfor_1341 or marf:CJ739_572 or cpb:Cphamn1_1509 or emg:BBD33_14200

9. S-adenosyl-L-methione:demethylmenaquinol methyltransferase (rxn16584_c), EC 2.1.1.163
   Demethylmenaquinol + S-Adenosyl-L-methionine <=> S-Adenosyl-homocysteine + H+ + Menaquinol  (cytosol)
   Genes: mfo:Metfor_1341 or marf:CJ739_572 or cpb:Cphamn1_1509 or emg:BBD33_14200

10. Nadh:Menaquinone Oxidoreductase (rxn11156_c), EC 1.6.5.2
   mql7 + NADH + H+ <=> Menaquinol + NAD  (cytosol)
   Genes: emg:BBD33_13490 or sfk:KY5_6107 or strr:EKD16_22835 or emg:BBD33_11400 or pact:CA264_10595 or bcz:BCE33L3128 or dat:HRM2_16600

11. Menf (rxn19940_c), EC 5.4.4.2, 5.4.99.6
   Chorismate <=> Isochorismate  (cytosol)
   Genes: emg:BBD33_07345

12. Sephchc Synthase (rxn17648_c), EC 2.2.1.9
   2-Oxoglutarate + H+ + Isochorismate => 2-Succinyl-5-enolpyruvyl-6-hydroxy-3-cyclohexene-1-carboxylate + CO2  (cytosol)
   Genes: emg:BBD33_03230

13. 5-Enolpyruvoyl-6-Hydroxy-2-Succinylcyclohex-3-Ene-1-Carboxylate Pyruvate-Lyase [(1R,6R)-6-Hydroxy-2-Succinylcyclohexa-2,4-Diene-1-Carboxylate-Forming] (rxn25492_c), EC 4.2.99.20
   2-Succinyl-5-enolpyruvyl-6-hydroxy-3-cyclohexene-1-carboxylate => Pyruvate + SHCHC  (cytosol)
   Genes: emg:BBD33_01955

14. (1R,6R)-6-hydroxy-2-succinylcyclohexa-2,4-diene-1-carboxylate hydrolyase (2-succinylbenzoate-forming) (rxn20471_c), EC 4.2.1.113
   SHCHC => H2O + Succinylbenzoate  (cytosol)
   Genes: fbu:UJ101_02562

15. O-Succinylbenzoate:CoA ligase (AMP-forming) (rxn02831_c), EC 6.2.1.26
   Succinylbenzoate + ATP + CoA => Succinylbenzoyl-CoA + PPi + AMP + H+  (cytosol)
   Genes: emg:BBD33_00695

16. Naphthoate Synthase (rxn32673_c), EC 4.1.3.36
   H+ + Succinylbenzoyl-CoA <=> H2O + 1,4-Dihydroxy-2-naphthoyl-CoA  (cytosol)
   Genes: elb:VO54_00080

17. 1,4-dihydroxy-2-naphthoyl-CoA hydrolase (rxn25494_c), EC 3.1.2.28
   1,4-Dihydroxy-2-naphthoyl-CoA + H2O => 1-4-Dihydroxy-2-naphthoate + CoA + H+  (cytosol)
   Genes: emg:BBD33_07350

18. rxn04673 (rxn04673_c), EC 2.5.1.-
   Phytyl diphosphate + 1-4-Dihydroxy-2-naphthoate => Demethylphylloquinone + CO2 + PPi + 2 H+  (cytosol)
   Genes: emg:BBD33_09770

19. rxn04674 (rxn04674_c), EC 2.1.1.163
   Demethylphylloquinone + S-Adenosyl-L-methionine => Vitamin K1 + S-Adenosyl-homocysteine + H+  (cytosol)
   Genes: mfo:Metfor_1341 or marf:CJ739_572 or cpb:Cphamn1_1509 or emg:BBD33_14200

20. 4-Hydroxybenzoyl-CoA hydrolase (rxn00965_c), EC 3.1.2.23
   4-Hydroxybenzoyl-CoA + H2O => 4-Hydroxybenzoate + CoA + H+  (cytosol)
   Genes: csa:Csal_1849

21. All-Trans-Octaprenyl-Diphosphate:4-Hydroxybenzoate 3-Octaprenyltransferase (rxn03893_c), EC 2.5.1.-, 2.5.1.39
   4-Hydroxybenzoate + Farnesylfarnesylgeraniol => 3-Octaprenyl-4-hydroxybenzoate + PPi + H+  (cytosol)
   Genes: pmaa:CPA52_03645

22. Polyisopentenylpyrolinate:4-hydroxybenzoate nonaprenyltransferase (rxn11643_c), EC 2.5.1.-, 2.5.1.39
   Polyprenyl diphosphate + 4-Hydroxybenzoate <=> 4-Hydroxy-3-polyprenylbenzoate + PPi + H+  (cytosol)
   Genes: pmaa:CPA52_03645

23. rxn03397_c, EC 2.1.1.201
   2-Octaprenyl-6-methoxy-1,4-benzoquinone + S-Adenosyl-L-methionine => 2-Octaprenyl-3-methyl-6-methoxy-1,4-benzoquinone + S-Adenosyl-homocysteine + H+  (cytosol)
   Genes: mfo:Metfor_1341 or marf:CJ739_572 or cpb:Cphamn1_1509 or emg:BBD33_14200

24. R07501 (rxn23797_c), EC 2.1.1.-, 2.1.1.295
   2-Methyl-6-phytylquinol + S-Adenosyl-L-methionine => 2,3-Dimethyl-5-phytylquinol + S-Adenosyl-homocysteine + H+  (cytosol)
   Genes: tba:TERMP_01250